One subsystem of Gut microbiome atlas model msp_0558, a genome-scale metabolic model of unclassified Blautia (metagenomic species pangenome msp_0558): 7 reactions.
The model file names no subsystems; reactions are grouped by the subsystem or pathway that their identifiers have in BiGG, VMH, KEGG or MetaCyc, so a group may be only a fragment of its pathway.

1. N-Formylanthranilate amidohydrolase, EC 3.5.1.9
   H2O + Formylanthranilate <-> Formate + H+ + Anthranilate  (cytosol)

2. N-Formyl-L-kynurenine amidohydrolase, EC 3.5.1.9
   H2O + N-Formylkynurenine <-> Formate + H+ + L-Kynurenine  (cytosol)

3. Aryl-formylamine amidohydrolase, EC 3.5.1.9
   H2O + 5-Hydroxy-N-formylkynurenine <-> Formate + H+ + 5-Hydroxykynurenine  (cytosol)

4. 2-Oxoadipate:lipoamde 2-oxidoreductase(decarboxylating and, EC 1.2.4.2, 1.8.1.4, 2.3.1.61
   NAD + CoA + 2-Oxoadipate -> NADH + CO2 + Glutaryl-CoA  (cytosol)

5. Indole-3-acetaldehyde:NAD+ oxidoreductase, EC 1.2.1.3
   H2O + NAD + Indoleacetaldehyde -> NADH + 2 H+ + Indoleacetate  (cytosol)

6. Indole-3-acetamide amidohydrolase, EC 3.5.1.4
   H2O + Indole-3-acetamide -> NH3 + Indoleacetate  (cytosol)

7. 5-Hydroxyindoleacetaldehyde:NAD+ oxidoreductase, EC 1.2.1.3
   H2O + NAD + 5-Hydroxyindoleacetaldehyde -> NADH + 2 H+ + 5-Hydroxyindoleacetate  (cytosol)

Subsystem: Tryptophan metabolism